A KEGG organism pathway
Organism: Sulfobacillus acidophilus TPY (Prokaryotes > Bacteria > Clostridia > Sulfobacillus)
The steps and any description are KEGG's general ones. This genome's genes are matched to them by orthology.

Reactions
  D-Glucose 1-phosphate => dTDP-glucose. dTTP + D-Glucose 1-phosphate <=> Diphosphate + dTDP-glucose (R02328, EC 2.7.7.24). Catalysed by glucose-1-phosphate thymidylyltransferase: rfbA (TPY_3387).
  dTDP-glucose => dTDP-4-oxo-6-deoxy-D-glucose. dTDP-glucose <=> dTDP-4-oxo-6-deoxy-D-glucose + H2O (R06513, EC 4.2.1.46). Catalysed by dTDP-glucose 4,6-dehydratase: rfbB (TPY_3385).

The pathway described above: Acarbose and validamycin biosynthesis - Sulfobacillus acidophilus TPY
KEGG pathway say00525
Class: Metabolism > Biosynthesis of other secondary metabolites
